DNA replication - Polyodon spathula (Mississippi paddlefish)
KEGG pathway pspa03030
Organism: Polyodon spathula (Mississippi paddlefish) (Eukaryotes > Animals > Fishes > other Actinopterygii)
Genes are placed on KEGG's reference pathway by orthology. The organism may not use every step.
Class: Genetic Information Processing > Replication and repair

Genes
mcm5 (121309318): DNA replication licensing factor MCM5 [K02209; EC 5.6.2.3]
mcm7 (121305689): DNA replication licensing factor MCM7 [K02210; EC 5.6.2.3]
mcm4 (121314411): DNA replication licensing factor MCM4 isoform X1 [K02212; EC 5.6.2.3]
121302618: DNA polymerase alpha catalytic subunit-like [K02320; EC 2.7.7.7]
121306277: DNA polymerase alpha subunit B [K02321]
pole (121307687): DNA polymerase epsilon catalytic subunit A [K02324; EC 2.7.7.7]
pole2 (121330357): DNA polymerase epsilon subunit 2 [K02325; EC 2.7.7.7]
pole3 (121309634): DNA polymerase epsilon subunit 3 [K02326; EC 2.7.7.7]
pold1 (121306001): LOW QUALITY PROTEIN: DNA polymerase delta catalytic subunit [K02327; EC 2.7.7.7]
121302420: DNA polymerase delta subunit 2-like [K02328]
121303073: DNA polymerase delta subunit 2-like [K02328]
121297701: DNA replication licensing factor mcm2 [K02540; EC 5.6.2.3]
121329409: DNA replication licensing factor mcm2-like [K02540; EC 5.6.2.3]
mcm3l (121313478): MCM3 minichromosome maintenance deficient 3 (S. cerevisiae), like isoform X1 [K02541; EC 5.6.2.3]
mcm3 (121316016): DNA replication licensing factor MCM3 [K02541; EC 5.6.2.3]
mcm6l (121313840): MCM6 minichromosome maintenance deficient 6, like [K02542; EC 5.6.2.3]
121322312: zygotic DNA replication licensing factor mcm6-B-like [K02542; EC 5.6.2.3]
121322626: zygotic DNA replication licensing factor mcm6-B-like [K02542; EC 5.6.2.3]
prim1 (121308999): DNA primase small subunit [K02684; EC 2.7.7.102]
prim2 (121316840): DNA primase large subunit [K02685]
121318519: single-stranded DNA-binding protein, mitochondrial-like isoform X1 [K03111]
121319579: single-stranded DNA-binding protein, mitochondrial-like isoform X1 [K03111]
rnaseh1 (121315499): ribonuclease H1 isoform X1 [K03469; EC 3.1.26.4]
pold3 (121302593): DNA polymerase delta subunit 3 [K03504]
pold4 (121302280): DNA polymerase delta subunit 4 [K03505]
121300540: DNA polymerase epsilon subunit 4-like [K03506; EC 2.7.7.7]
121301617: DNA polymerase epsilon subunit 4-like [K03506; EC 2.7.7.7]
fen1 (121305206): flap endonuclease 1 [K04799; EC 3.1.-.-]
zgc:110269 (121312994): probable flap endonuclease 1 homolog [K04799; EC 3.1.-.-]
121302355: proliferating cell nuclear antigen [K04802]
121303097: proliferating cell nuclear antigen [K04802]
rpa1 (121308725): replication protein A 70 kDa DNA-binding subunit [K07466]
rpa2 (121303297): replication protein A 32 kDa subunit [K10739]
rpa3 (121313571): replication protein A 14 kDa subunit [K10740]
dna2 (121325206): DNA replication ATP-dependent helicase/nuclease DNA2 [K10742; EC 5.6.2.3, 3.1.-.-]
rnaseh2a (121309163): ribonuclease H2 subunit A [K10743; EC 3.1.26.4]
rnaseh2c (121310064): ribonuclease H2 subunit C [K10745]
lig1 (121307359): DNA ligase 1 [K10747; EC 6.5.1.1, 6.5.1.6, 6.5.1.7]
121326398: LOW QUALITY PROTEIN: replication factor C subunit 1-like [K10754]
rfc1 (121329277): replication factor C subunit 1 [K10754]
rfc2 (121308536): replication factor C subunit 2 isoform X1 [K10755]
121323042: replication factor C subunit 4-like [K10755]
121326548: replication factor C subunit 4-like [K10755]
121296878: replication factor C subunit 5-like [K10756]
121299605: replication factor C subunit 5 [K10756]
rfc3 (121320334): replication factor C subunit 3 [K10756]
